Heme biosynthesis in Capnocytophaga canimorsus Cc5

Genome GCF_000220625.1 (Bacteroidota); 9 of 14 orthologous groups present.

- GlnS, Glutamyl-tRNA synthetase (COG0008; EC 6.1.1.17): CCAN_RS00425 (WP_041913734.1, 562 aa), CCAN_RS10220 (WP_013998253.1, 506 aa)
  tRNA(Glu) + L-glutamate + ATP = L-glutamyl-tRNA(Glu) + AMP + diphosphate
- HemA, Glutamyl-tRNA reductase (COG0373; EC 1.2.1.70): CCAN_RS01595 (WP_013996452.1, 417 aa)
  (S)-4-amino-5-oxopentanoate + tRNA(Glu) + NADP(+) = L-glutamyl-tRNA(Glu) + NADPH + H(+)
- HemL, Glutamate-1-semialdehyde aminotransferase (COG0001; EC 5.4.3.8): CCAN_RS08780 (WP_013997951.1, 428 aa)
  (S)-4-amino-5-oxopentanoate = 5-aminolevulinate
- HemB, Delta-aminolevulinic acid dehydratase (porphobilinogen synthase) (COG0113; EC 4.2.1.24): CCAN_RS01835 (WP_013996501.1, 329 aa)
  2 5-aminolevulinate = porphobilinogen + 2 H2O + H(+)
- HemC, Porphobilinogen deaminase (COG0181; EC 2.5.1.61): CCAN_RS01590 (WP_013996451.1, 305 aa)
  4 porphobilinogen + H2O = hydroxymethylbilane + 4 NH4(+)
- HemD, Uroporphyrinogen-III synthase (COG1587; EC 4.2.1.75): CCAN_RS01505 (WP_013996433.1, 248 aa), CCAN_RS02280 (WP_013996590.1, 216 aa)
  hydroxymethylbilane = uroporphyrinogen III + H2O
- HemE, Uroporphyrinogen-III decarboxylase (COG0407; EC 4.1.1.37): CCAN_RS09795 (WP_013998167.1, 342 aa)
  uroporphyrinogen III + 4 H(+) = coproporphyrinogen III + 4 CO2
- HemN, Coproporphyrinogen III oxidase, SAM-dependent (COG0635; EC 1.3.98.3): CCAN_RS02660 (WP_013996665.1, 379 aa), CCAN_RS06335 (WP_013997450.1, 454 aa)
  coproporphyrinogen III + 2 S-adenosyl-L-methionine = protoporphyrinogen IX + 2 5'-deoxyadenosine + 2 L-methionine + 2 CO2
- HemH, Protoheme ferro-lyase (ferrochelatase) (COG0276; EC 4.99.1.1): CCAN_RS09765 (WP_013998161.1, 343 aa)
Not found in this genome: HemF (COG0408), FldA (COG0716), HemY (COG1232), HemJ (COG1981), CysG2 (COG1648)
